Glucosinolate biosynthesis in Burkholderia sp. (strain CCGE1002)
Subsystem of Path2Models BMID000000141781, a genome-scale metabolic model of Burkholderia sp. (strain CCGE1002). It holds 3 reactions and 4 genes.
The model assigns no subsystems; reactions are grouped by the KEGG pathway of their KEGG reaction, so a group may be only a fragment of its pathway. Arrows are two-way because the pipeline did not curate directions.

1. L-Valine:2-oxoglutarate aminotransferase, EC 2.6.1.42, 2.6.1.6
   3-methyl-2-oxobutanoate + L-glutamate <-> L-valine zwitterion + 2-oxoglutarate  (intracellular)
   Genes: BC1002_2540 or BC1002_1377 or BC1002_2422 or MetaCyc_GJ7J_2591_MONOMER

2. L-Isoleucine:2-oxoglutarate aminotransferase, EC 2.6.1.42, 2.6.1.67
   2-oxoglutarate + L-isoleucine zwitterion <-> (S)-3-methyl-2-oxovalerate + L-glutamate  (intracellular)
   Genes: BC1002_2540 or MetaCyc_GJ7J_2591_MONOMER

3. L-Leucine:2-oxoglutarate aminotransferase, EC 2.6.1.42, 2.6.1.6, 2.6.1.67
   4-methyl-2-oxopentanoate + L-glutamate <-> L-leucine zwitterion + 2-oxoglutarate  (intracellular)
   Genes: BC1002_2540 or MetaCyc_GJ7J_2591_MONOMER

Genes: BC1002_2540, BC1002_1377, BC1002_2422, MetaCyc_GJ7J_2591_MONOMER